Glycine, serine, alanine, and threonine metabolism in Deinococcus ficus DSM 19119
Subsystem of EMBL GEMs Deinococcus ficus DSM 19119, a genome-scale metabolic model of Deinococcus ficus DSM 19119. It holds 3 reactions and 3 genes.
The model file names no subsystems; reactions are grouped by the subsystem or pathway that their identifiers have in BiGG, VMH, KEGG or MetaCyc, so a group may be only a fragment of its pathway.

1. HSDx, EC 1.1.1.3
   L-Homoserine + NAD+ <=> L-Aspartate 4-semialdehyde + H+ + NADH  (cytosol)
   Genes: WP_027462024.1

2. L-allo-Threonine Aldolase (THRA2i), EC 4.1.2.5
   L-Allo-threonine => Acetaldehyde + Glycine  (cytosol)
   Genes: WP_027462469.1 or WP_081425899.1

3. Threonine aldolase (THRAi), EC 4.1.2.5
   L-Threonine => Acetaldehyde + Glycine  (cytosol)
   Genes: WP_027462469.1 or WP_081425899.1

Genes: WP_027462024.1, WP_027462469.1, WP_081425899.1